Glycine and Serine Metabolism in Acidibacillus ferrooxidans SLC66
Subsystem of EMBL GEMs Acidibacillus ferrooxidans SLC66, a genome-scale metabolic model of Acidibacillus ferrooxidans SLC66. It holds 9 reactions and 8 genes.
The model file names no subsystems; reactions are grouped by the subsystem or pathway that their identifiers have in BiGG, VMH, KEGG or MetaCyc, so a group may be only a fragment of its pathway.

1. D-serine dehydrogenase
   NADP+ + D-Serine <-> 2-Aminomalonate semialdehyde + H+ + NADPH  (cytosol)

2. L-serine dehydrogenase, EC 1.1.1.276
   NADP+ + L-Serine <-> 2-Aminomalonate semialdehyde + H+ + NADPH  (cytosol)
   Genes: WP_067567391.1

3. Glycerate kinase, EC 2.7.1.31
   ATP + (R)-Glycerate -> D-Glycerate 2-phosphate + ADP + H+  (cytosol)
   Genes: WP_067565745.1

4. Phosphoglycerate dehydrogenase, EC 1.1.1.95
   3-Phospho-D-glycerate + NAD+ -> 3-Phosphohydroxypyruvate + H+ + NADH  (cytosol)
   Genes: WP_067561856.1

5. Phosphoserine transaminase, EC 2.6.1.52
   3-Phosphohydroxypyruvate + L-Glutamate -> 2-Oxoglutarate + O-Phospho-L-serine  (cytosol)
   Genes: WP_067565935.1

6. Phosphoserine phosphatase (L-serine), EC 3.1.3.3
   H2O + O-Phospho-L-serine -> Phosphate + L-Serine  (cytosol)

7. Glycine hydroxymethyltransferase, reversible, EC 2.1.2.1
   L-Serine + 5,6,7,8-Tetrahydrofolate <-> Glycine + H2O + 5,10-Methylenetetrahydrofolate  (cytosol)
   Genes: WP_067564157.1

8. Glycine C-acetyltransferase, EC 2.3.1.37
   Acetyl-CoA + Glycine <-> L-2-Amino-3-oxobutanoate + CoA  (cytosol)

9. L-serine deaminase, EC 4.3.1.19
   L-Serine -> Ammonium + Pyruvate  (cytosol)
   Genes: WP_067567457.1 or (WP_067564636.1 and WP_067564638.1)